RNA degradation - Calditerrivibrio nitroreducens
KEGG pathway cni03018
Organism: Calditerrivibrio nitroreducens (Prokaryotes > Bacteria > Deferribacterota > Calditerrivibrio)
Genes are placed on KEGG's reference pathway by orthology. The organism may not use every step.
Class: Genetic Information Processing > Folding, sorting and degradation

The correct processing, quality control and turnover of cellular RNA molecules are critical to many aspects in the expression of genetic information. In eukaryotes, two major pathways of mRNA decay exist and both pathways are initiated by poly(A) shortening of the mRNA. In the 5' to 3' pathway, this is followed by decapping which then permits the 5' to 3' exonucleolytic degradation of transcripts. In the 3' to 5' pathway, the exosome, a large multisubunit complex, plays a key role. The exosome exists in archaeal cells, too. In bacteria, endoribonuclease E, a key enzyme involved in RNA decay and processing, organizes a protein complex called degradosome. RNase E or R interacts with the phosphate-dependent exoribonuclease polynucleotide phosphorylase, DEAD-box helicases, and additional factors in the RNA-degrading complex.

## Genes
* Calni_1122: enolase [K01689; EC 4.2.1.11]
* Calni_1295: polyribonucleotide nucleotidyltransferase [K00962; EC 2.7.7.8]
* Calni_0671: ribonuclease R [K12573; EC 3.1.13.1]
* Calni_1003: DEAD/DEAH box helicase domain protein [K05592; EC 5.6.2.7]
* Calni_0292: transcription termination factor Rho [K03628]
* Calni_0334: metal dependent phosphohydrolase [K18682; EC 3.1.-.-]
* Calni_1409: beta-lactamase domain protein [K12574; EC 3.1.-.-]
* Calni_1216: 6-phosphofructokinase [K00850; EC 2.7.1.11]
* Calni_0252: chaperone protein DnaK [K04043]
* Calni_2032: chaperonin GroEL [K04077; EC 5.6.1.7]
* Calni_1538: RNA chaperone Hfq [K03666]
* Calni_1670: RNA-binding protein Hfq [K03666]
* Calni_0534: Polyphosphate kinase [K00937; EC 2.7.4.1]
* Calni_1752: polynucleotide adenylyltransferase/metal dependent phosphohydrolase [K00974; EC 2.7.7.72, 3.1.3.-, 3.1.4.-]
